Organism: Paenibacillus oryzae. Proteins placed by automatic annotation (unreviewed entries).

Sub-pathway: L-cysteine from L-serine
Step 1 of 2: serine O-acetyltransferase (EC 2.3.1.30). Genes: A7K91_14720 (A0A1A5YSE9)
  L-serine + acetyl-CoA = O-acetyl-L-serine + CoA [RHEA:24560]
Step 2 of 2: cysteine synthase (EC 2.5.1.47). Genes: A7K91_02870 (A0A1A5YAG1), A7K91_21420 (A0A1A5YSA3)
  O-acetyl-L-serine + hydrogen sulfide = L-cysteine + acetate [RHEA:14829]

Pathway: L-cysteine biosynthesis (amino-acid biosynthesis) in Paenibacillus oryzae.
